# Cell division > plastid division > thylakoid organisation > regulatory protein *(THF1)

Organism: Solanum tuberosum
Source: MapMan bin assignment (Mercator4 v7, UniTato)

Genes assigned to this bin (1):
- Soltu.DM.07G019050

Identifier: 12.5.3.3
Parent bin: Cell division > plastid division > thylakoid organisation
